Heme O biosynthesis in Cellulomonas persica

Class: Porphyrin-containing compound metabolism. Proteins placed by automatic annotation (unreviewed entries).

Sub-pathway: heme O from protoheme
Step 1 of 1: heme o synthase (EC 2.5.1.141). Genes: ctaB (CPE01_05860, A0A510UQA7)
  heme b + (2E,6E)-farnesyl diphosphate + H2O = Fe(II)-heme o + diphosphate [RHEA:28070]
